Molybdopterin biosynthesis in Oligella urethralis FDAARGOS 329

Genome GCF_002984485.1 (Betaproteobacteria); 10 of 12 orthologous groups present.

- ModA, ABC-type molybdate transport system, periplasmic component (COG0725): CEQ07_RS07860 (WP_070476361.1, 265 aa)
- ModB, ABC-type molybdate transport system, permease component (COG4149): CEQ07_RS07855 (WP_105885538.1, 224 aa)
- MoaA, GTP 3',8-cyclase MoaA (COG2896; EC 4.1.99.22): CEQ07_RS05795 (WP_105885362.1, 324 aa)
- MoaC, Molybdenum cofactor biosynthesis enzyme MoaC (COG0315; EC 4.6.1.17): CEQ07_RS05780 (WP_070469210.1, 162 aa)
- MoaE, Molybdopterin synthase catalytic subunit MoaE (COG0314; EC 2.8.1.12): CEQ07_RS05750 (WP_105885356.1, 152 aa)
- MoaD, Molybdopterin synthase sulfur carrier subunit MoaD (COG1977; EC 2.8.1.12): CEQ07_RS05745 (WP_018026106.1, 83 aa)
- MobA, Molybdopterin-guanine dinucleotide biosynthesis protein A (COG0746; EC 2.7.7.77): CEQ07_RS05755 (WP_105885357.1, 204 aa)
- ThiF, Molybdopterin biosynthesis adenylyltransferase (COG0476; EC 2.7.7.80): CEQ07_RS01585 (WP_018026886.1, 254 aa)
- MoeA, Molybdopterin Mo-transferase (COG0303; EC 2.10.1.1): CEQ07_RS05760 (WP_105885358.1, 403 aa)
- MoaB, Molybdopterin adenylyltransferase MoaB/MogA (COG0521; EC 2.7.7.75): CEQ07_RS05790 (WP_048768222.1, 203 aa)
Not found in this genome: ModC (COG4148), MobB (COG1763)
